# Citrobacter sp. 21OH12SH02A-Citro

Carbohydrate-active enzymes of this genome, by CAZy family (locus or protein name [GenBank protein]).
Taxonomy ID: 3015952
Lineage: cellular organisms; Bacteria; Pseudomonadati; Pseudomonadota; Gammaproteobacteria; Enterobacterales; Enterobacteriaceae; Citrobacter; unclassified Citrobacter
Glycoside Hydrolases (GH) in 59 proteins; GlycosylTransferases (GT) in 46 proteins; Carbohydrate Esterases (CE) in 6 proteins; Carbohydrate-Binding Modules (CBM) in 9 proteins

GH1
  O6D90_06545 [WBA62670.1]
  O6D90_00340 [WBA61523.1]
  O6D90_05040 [WBA62395.1]
  O6D90_04165 (BglA) [WBA62231.1]
GH2
  O6D90_03195 (EbgA) [WBA62050.1]
  O6D90_18305 [WBA60531.1]
GH3
  O6D90_14090 (NagZ) [WBA59743.1]
  O6D90_08180 (BglX) [WBA62974.1]
GH4
  O6D90_21485 (MelA) [WBA61112.1]
  O6D90_13070 [WBA59559.1]
  O6D90_20925 [WBA61012.1]
  O6D90_06420 [WBA62646.1]
GH13
  O6D90_09205 (AmyA) [WBA63166.1]
  O6D90_20745 (TreC) [WBA60976.1]
  O6D90_03175 [WBA62046.1]
  O6D90_00855 (MalS) [WBA61619.1]
  O6D90_10960 [WBA63485.1]
GH18
  O6D90_19845 (fragment) [WBA60813.1]
  O6D90_19840 (fragment) [WBA60812.1]
  O6D90_13235 [WBA59588.1]
GH19
  O6D90_09445 [WBA63207.1]
  O6D90_17090 [WBA60303.1]
GH23
  O6D90_06180 (MltF) [WBA62600.1]
  O6D90_19975 (SltY) [WBA60838.1]
  O6D90_03805 (MltC) [WBA62163.1]
  O6D90_10225 (EmtA) [WBA63355.1]
GH23+CBM50+CBM50
  O6D90_18870 (MltD) [WBA60632.1]
GH24
  O6D90_13655 [WBA59665.1]
  O6D90_01120 [WBA61669.1]
  O6D90_05720 [WBA62523.1]
GH31
  O6D90_00460 (YicI) [WBA61545.1]
GH37
  O6D90_01135 [WBA61672.1]
  O6D90_10270 [WBA63364.1]
GH38
  O6D90_22655 [WBA61317.1]
  O6D90_16015 (MngB) [WBA60101.1]
GH43
  O6D90_19355 [WBA60717.1]
GH65
  O6D90_10995 [WBA63492.1]
GH73
  O6D90_14265 (FlgJ) [WBA59774.1]
GH77
  O6D90_01620 (MalQ) [WBA61761.1]
GH78
  O6D90_09850 [WBA63284.1]
GH102
  O6D90_04555 (MltA) [WBA62302.1]
GH103
  O6D90_05115 (MltB) [WBA62410.1]
GH105
  O6D90_09875 [WBA63288.1]
GH130
  O6D90_03180 [WBA62047.1]
GH186
  O6D90_14420 (MdoG) [WBA63765.1]
  O6D90_11295 [WBA63548.1]
GHnc
  O6D90_00860 [WBA61620.1]
  O6D90_00245 [WBA61504.1]
  O6D90_23745 [WBA63967.1]
  O6D90_26135 [WBA64292.1]
  O6D90_24485 [WBA64080.1]
  O6D90_14190 (YceG) [WBA59759.1]
GT2
  O6D90_08570 (WcaE) [WBA63049.1]
  O6D90_08700 [WBA63073.1]
  O6D90_07570 (ArnC) [WBA62857.1]
  O6D90_14415 (MdoH) [WBA59802.1]
  O6D90_05440 [WBA62469.1]
  O6D90_04310 (PgaC) (fragment) [WBA62257.1]
  O6D90_01320 [WBA61707.1]
  O6D90_00690 [WBA61588.1]
  O6D90_13505 [WBA59637.1]
  O6D90_08550 (WcaA) [WBA63045.1]
GT2+GT4
  O6D90_08680 [WBA63069.1]
GT4
  O6D90_08625 (WcaL) [WBA63058.1]
  O6D90_00645 [WBA61580.1]
  O6D90_04265 (TviE) [WBA62249.1]
  O6D90_08645 [WBA63062.1]
  O6D90_08665 [WBA63066.1]
  O6D90_08660 [WBA63065.1]
  O6D90_08595 (WcaI) [WBA63701.1]
  O6D90_05450 [WBA62471.1]
  O6D90_00625 [WBA61577.1]
  O6D90_05445 [WBA62470.1]
GT5
  O6D90_01580 (GlgA) [WBA61754.1]
GT8
  O6D90_00640 [WBA61579.1]
  O6D90_00635 (WaaO) [WBA63826.1]
GT9
  O6D90_00620 (RfaQ) [WBA61576.1]
  O6D90_00655 (RfaC) [WBA61581.1]
  O6D90_00660 (RfaF) [WBA61582.1]
GT19
  O6D90_19020 (LpxB) [WBA60656.1]
GT20
  O6D90_09765 (OtsA) [WBA63268.1]
GT26
  O6D90_23230 (RffM) [WBA61413.1]
GT28
  O6D90_19455 (MurG) [WBA60737.1]
GT30
  O6D90_00615 (WaaA) [WBA61575.1]
GT35
  O6D90_01585 (GlgP) [WBA61755.1]
  O6D90_01615 (MalP) [WBA61760.1]
GT51
  O6D90_01720 (MrcA) [WBA61781.1]
  O6D90_19180 (MrcB) [WBA60687.1]
  O6D90_02565 (MtgA) [WBA61935.1]
  O6D90_06440 (PbpC) [WBA62649.1]
GT56
  O6D90_23240 [WBA61415.1]
GT83
  O6D90_07555 (ArnT) [WBA62854.1]
GT84+GH189+GH94
  O6D90_13945 [WBA59719.1]
GT119
  O6D90_19460 (FtsW) [WBA60738.1]
  O6D90_16450 (MrdB) [WBA60178.1]
GT120
  O6D90_23235 (WzyE) [WBA61414.1]
GTnc
  O6D90_08560 (WcaC) [WBA63047.1]
CE4+GH153
  O6D90_04305 (PgaB) [WBA62256.1]
CE8
  O6D90_15670 [WBA60040.1]
CE9
  O6D90_02910 (NagA) [WBA61999.1]
  O6D90_16280 (NagA) [WBA60152.1]
  O6D90_06995 [WBA62750.1]
CE11
  O6D90_19425 (LpxC) [WBA60731.1]
CBM5+CBM5+GH18
  O6D90_22320 [WBA61254.1]
CBM34+GH13
  O6D90_18000 (MalZ) [WBA60474.1]
CBM48+GH13
  O6D90_01570 (GlgX) [WBA61752.1]
  O6D90_01565 (GlgB) [WBA61751.1]
CBM50
  O6D90_05300 (LysM) [WBA62442.1]
  O6D90_04235 (ActS) [WBA62244.1]
  O6D90_13880 (MepM) [WBA59707.1]
  O6D90_04890 (NlpD) [WBA62368.1]